Endosomal Sorting Complex Required For Transport (ESCRT)

Organism: Dictyostelium discoideum
Source: Reactome R-DDI-917729; GO: endosomal transport (GO:0016197)

Inferred computationally, by protein orthology, from the curated human pathway; names of forms and residue numbers follow that pathway's proteins.

PMID: 17988873, 17450176, 19345195

Part of: Membrane Trafficking

Steps in order:

Reaction 1: Cargo Sequestration
Inputs: ESCRT-II [cytosol] + ESCRT-I/Cargo Complex [endosome membrane]
Outputs: ESCRT-I [endosome membrane] + ESCRT-II/Cargo Complex [endosome membrane]
Where:
  ESCRT-II = complex of SNF8, VPS36, 2 VPS25
  ESCRT-I/Cargo Complex = complex of ESCRT-I, Ubiquinated and PIP3 Endosmal Membrane Bound Cargo
  ESCRT-I = complex of TSG101, vps37, Ghost homologue of MVB12,UBAP1, VPS28
  Ubiquinated and PIP3 Endosmal Membrane Bound Cargo = complex of PIP3, ubiquitin
  PIP3 = 1-phosphatidyl-1D-myo-inositol 3,4,5-trisphosphate(7-)
  ubiquitin = any of Homologues of RPS27A(1-76), Homologues of UBB(77-152), Homologues of UBB(153-228), ubqO(1-76)
  Homologues of RPS27A(1-76) = any of ubqD(1-76), ubqF(1-76), ubqG(1-76), ubqI(1-76), ubqH(1-76), ubqJ(1-76), ubqB(1-76)
  Homologues of UBB(77-152) = any of ubqD(77-152), ubqF(77-152), ubqG(77-152), ubqI(77-152), ubqH(77-152), ubqJ(77-152), ubqB(77-152)
  Homologues of UBB(153-228) = any of ubqD(153-228), ubqF(153-228), ubqG(153-228), ubqI(153-228), ubqH(153-228), ubqJ(153-228), ubqB(153-228)
  ESCRT-II/Cargo Complex = complex of Ubiquinated and PIP3 Endosmal Membrane Bound Cargo, ESCRT-II
PMID: 15218037, 19345195, 21757351
Leads to: step 2

Reaction 2: MVB Vesicle Formation
Inputs: ESCRT-II/Cargo Complex [endosome membrane] + ESCRT-III [cytosol]
Outputs: ESCRT-II [cytosol] + ESCRT-III/Cargo Complex [endosome membrane]
Where:
  ESCRT-III = complex of chmp2a2, CHMP6, chmp4(1-453), chmp4(1-222), CHMP3
  ESCRT-III/Cargo Complex = complex of Ubiquinated and PIP3 Endosmal Membrane Bound Cargo, ESCRT-III
PMID: 16371348, 16973552, 19345195
Leads to: step 3

Reaction 3: ESCRT Disassembly
Inputs: ESCRT-III/Cargo Complex [endosome membrane] + ATP [cytosol]
Outputs: chmp2a2 [cytosol] + CHMP6 [cytosol] + chmp4(1-453) [cytosol] + chmp4(1-222) [cytosol] + Pi [cytosol] + CHMP3 [cytosol] + Ubiquinated and PIP3 Endosmal Membrane Bound Cargo [endocytic vesicle membrane] + ADP [cytosol]
Enzyme or catalyst: Vps/Vta1 [cytosol], ATP hydrolysis activity (EC 3.6.1.3)
Where:
  Vps/Vta1 = complex of VTA1, VPS4A, VPS4B, CHMP5
PMID: 11563910, 15075231, 19345195

Participating genes (21): chmp2a2, chmp3, chmp4, chmp5, chmp6, snf8, tsg101, ubqB, ubqD, ubqF, ubqG, ubqH, ubqI, ubqJ, ubqO, vps25, vps28, vps36, vps37, vps4, vta1